Photosynthesis - Halomicronema hongdechloris
KEGG pathway hhg00195
Organism: Halomicronema hongdechloris (Prokaryotes > Bacteria > Cyanobacteriota > Halomicronema)
Genes are placed on KEGG's reference pathway by orthology. The organism may not use every step.
Only part of this genome's gene assignments is listed here.
Class: Metabolism > Energy metabolism

Reactions
Plastoquinol + Oxidized plastocyanin => Plastoquinone + Reduced plastocyanin. Plastoquinol + 2 Oxidized plastocyanin + 2 H+ <=> Plastoquinone + 2 Reduced plastocyanin + 4 H+ (R03817, EC 7.1.1.6). Catalysed by cytochrome b6-f complex iron-sulfur subunit: petC_1 (XM38_024430), petC_2 (XM38_031430), petC_3 (XM38_043580), petC_4 (XM38_045840).
Plastoquinone + H2O => Plastoquinol + Oxygen. 2 H2O + 2 Plastoquinone + 4 hn <=> Oxygen + 2 Plastoquinol (R09503, EC 1.10.3.9). Catalysed by photosystem II P680 reaction center D1 protein: psbA_1 (XM38_010770), chlF (XM38_010900), psbA_2 (XM38_018880), psbA_3 (XM38_020870), psbA_4 (XM38_037330); photosystem II P680 reaction center D2 protein: psbD_1 (XM38_010820), psbD_2 (XM38_016040), psbD_3 (XM38_045910).
Reduced plastocyanin + Oxidized ferredoxin => Oxidized plastocyanin + Reduced ferredoxin. Reduced plastocyanin + Oxidized ferredoxin + hn <=> Oxidized plastocyanin + Reduced ferredoxin (R09542, EC 1.97.1.12). Catalysed by photosystem I P700 chlorophyll a apoprotein A1: psaA_1 (XM38_010910), psaA_2 (XM38_040160), psaA_3 (XM38_051020); photosystem I P700 chlorophyll a apoprotein A2: psaB_1 (XM38_010920), psaB_2 (XM38_040170), psaB_3 (XM38_051010); photosystem I iron-sulfur center: psaC (XM38_031380).

Other genes on the map
atpB1 (XM38_033030): F-type H+-transporting ATPase subunit a [K02108]
atpF_1 (XM38_033000): F-type H+-transporting ATPase subunit b [K02109]
atpF_2 (XM38_033010): F-type H+-transporting ATPase subunit b [K02109]
atpH_2 (XM38_033020): F-type H+-transporting ATPase subunit c [K02110]
atpA (XM38_032980): F-type H+/Na+-transporting ATPase subunit alpha [K02111; EC 7.1.2.2, 7.2.2.1]
atpD (XM38_043620): F-type H+/Na+-transporting ATPase subunit beta [K02112; EC 7.1.2.2, 7.2.2.1]
atpH_1 (XM38_032990): F-type H+-transporting ATPase subunit delta [K02113]
atpC (XM38_043610): F-type H+-transporting ATPase subunit epsilon [K02114]
atpG (XM38_032970): F-type H+-transporting ATPase subunit gamma [K02115]
petA (XM38_031440): apocytochrome f [K02634]
petB (XM38_007580): cytochrome b6 [K02635]
petD (XM38_007570): cytochrome b6-f complex subunit 4 [K02637]
petE (XM38_010280): plastocyanin [K02638]
petH (XM38_033920): ferredoxin--NADP+ reductase [K02641; EC 1.18.1.2]
petM (XM38_017130): cytochrome b6-f complex subunit 7 [K02643]
psaD (XM38_006600): photosystem I subunit II [K02692]
psaE (XM38_008840): photosystem I subunit IV [K02693]
psaF_1 (XM38_010950): photosystem I subunit III [K02694]
psaF_2 (XM38_047750): photosystem I subunit III [K02694]
psaI_1 (XM38_002300): photosystem I subunit VIII [K02696]
psaI_2 (XM38_010940): photosystem I subunit VIII [K02696]
psaI_3 (XM38_040190): photosystem I subunit VIII [K02696]
psaJ_2 (XM38_047740): photosystem I subunit IX [K02697]
psaK (XM38_037430): photosystem I subunit X [K02698]
psaL_1 (XM38_010930): photosystem I subunit XI [K02699]
psaL_2 (XM38_040180): photosystem I subunit XI [K02699]
psaL_3 (XM38_047730): photosystem I subunit XI [K02699]
psbB_1 (XM38_006080): photosystem II CP47 chlorophyll apoprotein [K02704]
psbB_2 (XM38_010800): photosystem II CP47 chlorophyll apoprotein [K02704]
psbC_1 (XM38_010810): photosystem II CP43 chlorophyll apoprotein [K02705]
psbC_2 (XM38_045920): photosystem II CP43 chlorophyll apoprotein [K02705]
psbE (XM38_031940): photosystem II cytochrome b559 subunit alpha [K02707]
psbF (XM38_031950): photosystem II cytochrome b559 subunit beta [K02708]
psbH_1 (XM38_010790): photosystem II PsbH protein [K02709]
psbH_2 (XM38_015860): photosystem II PsbH protein [K02709]
psbI (XM38_016110): photosystem II PsbI protein [K02710]
psbJ (XM38_031960): photosystem II PsbJ protein [K02711]
psbK (XM38_000470): photosystem II PsbK protein [K02712]
psbM (XM38_006060): photosystem II PsbM protein [K02714]
psbO_1 (XM38_000220): photosystem II oxygen-evolving enhancer protein 1 [K02716]
psbO_2 (XM38_010880): photosystem II oxygen-evolving enhancer protein 1 [K02716]
psbP (XM38_015750): photosystem II oxygen-evolving enhancer protein 2 [K02717]
psbU_1 (XM38_002180): photosystem II PsbU protein [K02719]
psbV_1 (XM38_010290): photosystem II cytochrome c550 [K02720]
psbV_2 (XM38_010890): photosystem II cytochrome c550 [K02720]
psbX (XM38_025940): photosystem II PsbX protein [K02722]
psbY (XM38_044580): photosystem II PsbY protein [K02723]
psbZ (XM38_052060): photosystem II PsbZ protein [K02724]
psb27 (XM38_052960): photosystem II Psb27 protein [K08902]
psb28 (XM38_026890): photosystem II 13kDa protein [K08903]

Modules complete in this genome
F-type ATPase, prokaryotes and chloroplasts (M00157)
Photosystem II (M00161)
Photosystem I (M00163)
